One subsystem of EMBL GEMs Tetragenococcus solitarius NBRC 100494, a genome-scale metabolic model of Tetragenococcus solitarius NBRC 100494: 6 reactions and 2 genes.
The model file names no subsystems; reactions are grouped by the subsystem or pathway that their identifiers have in BiGG, VMH, KEGG or MetaCyc, so a group may be only a fragment of its pathway.

- ATP + Deoxycytidine → ADP + DCMP + H+ in the cytosol. Deoxycytidine kinase (EC 2.7.1.145, 2.7.1.213, 2.7.1.74), encoded by WP_068707406.1.
- GTP + NAD+ → GDP + H+ + NADP+ in the cytosol. NAD kinase  GTP (EC 2.7.1.23), encoded by WP_068707234.1.
- DATP + NAD+ → DADP + H+ + NADP+ in the cytosol. NAD kinase  dATP (EC 2.7.1.23), encoded by WP_068707234.1.
- DGTP + NAD+ → DGDP + H+ + NADP+ in the cytosol. NAD kinase  dGTP (EC 2.7.1.23), encoded by WP_068707234.1.
- DCTP + NAD+ → DCDP + H+ + NADP+ in the cytosol. NAD kinase  dCTP (EC 2.7.1.23), encoded by WP_068707234.1.
- DTTP + NAD+ → DTDP + H+ + NADP+ in the cytosol. NAD kinase  dTTP (EC 2.7.1.23), encoded by WP_068707234.1.

Genes: WP_068707406.1, WP_068707234.1

Subsystem: Nucleotides and nucleic acids